Pyruvate fermentation to lactate in Mus spicilegus

Class: Fermentation. Proteins placed by automatic annotation (unreviewed entries).

Sub-pathway: (S)-lactate from pyruvate
Step 1 of 1: L-lactate dehydrogenase (EC 1.1.1.27). Genes: ENSMSIG00000000915.1 (A0A8C6G5P2), ENSMSIG00000005205.1 (A0A8C6GG70), ENSMSIG00000005281.1 (A0A8C6GGZ1), ENSMSIG00000010856.1 (A0A8C6GWY2), ENSMSIG00000018837.1 (A0A8C6HIA9), ENSMSIG00000019827.1 (A0A8C6HKR5), ENSMSIG00000030846.1 (A0A8C6III9)
  (S)-lactate + NAD(+) = pyruvate + NADH + H(+) [RHEA:23444]
